Lipoprotein biosynthesis (signal peptide cleavage) in Oceanobacillus sojae

Class: Protein modification. Proteins placed by automatic annotation (unreviewed entries).

Other members. Genes: lspA (OSO01_13110, A0A511ZGN4)
